One subsystem of AGORA2 Bacteroides clarus ERR2230074, a genome-scale metabolic model of Bacteroides clarus ERR2230074, version 2.01: 10 reactions and 12 genes.

reaction | equation | compartment | EC | gene rule | PMID
Alanine dehydrogenase (EC 1.4.1.1) | L-alanine + H2O + NAD+ <-> H+ + NADH + Ammonium + Pyruvate | cytosol | 1.4.1.1 | ERR2230074.contigs.RAST.CDS.746 | -
Alanine Racemase | L-alanine <-> D-alanine | cytosol | 5.1.1.1 | ERR2230074.contigs.RAST.CDS.892 | -
D-alanine--D-alanine ligase (EC 6.3.2.4) | 2 D-alanine + ATP -> ADP + D-Alanyl-D-alanine + H+ + phosphate | cytosol | 6.3.2.4 | - | -
Argininosuccinate Lyase | N(omega)-(L-Arginino)succinate <-> L-arginine + Fumarate | cytosol | 4.3.2.1 | ERR2230074.contigs.RAST.CDS.1513 | -
Argininosuccinate Synthase | L-aspartate + ATP + L-citrulline -> AMP + N(omega)-(L-Arginino)succinate + H+ + Diphosphate | cytosol | 6.3.4.5 | ERR2230074.contigs.RAST.CDS.162 | -
Asparagine Synthase (Glutamine-Hydrolysing) | L-aspartate + ATP + L-glutamine + H2O -> AMP + L-asparagine + L-glutamate + H+ + Diphosphate | cytosol | 6.3.5.4 | ERR2230074.contigs.RAST.CDS.2731 | -
L-Asparagine Amidohydrolase / Cyanoamino Acid Metabolism / Nitrogen Metabolism Ec:3.5.1.1 Ec:3.5.1.38 | L-asparagine + H2O -> L-aspartate + Ammonium | cytosol | 3.5.1.38 | ERR2230074.contigs.RAST.CDS.950 | -
asparagine synthetase | L-aspartate + ATP + Ammonium -> AMP + L-asparagine + H+ + Diphosphate | cytosol | 6.3.1.1 | ERR2230074.contigs.RAST.CDS.1290 | -
L-aspartase | L-aspartate -> Fumarate + Ammonium | cytosol | 4.3.1.1 | ERR2230074.contigs.RAST.CDS.948 | -
Aspartate Transaminase | 2-Oxoglutarate + L-aspartate <-> L-glutamate + Oxaloacetate | cytosol | 2.6.1.1 | ERR2230074.contigs.RAST.CDS.2301 or ERR2230074.contigs.RAST.CDS.582 or ERR2230074.contigs.RAST.CDS.3113 or ERR2230074.contigs.RAST.CDS.777 | -

Genes: ERR2230074.contigs.RAST.CDS.746, ERR2230074.contigs.RAST.CDS.892, ERR2230074.contigs.RAST.CDS.1513, ERR2230074.contigs.RAST.CDS.162, ERR2230074.contigs.RAST.CDS.2731, ERR2230074.contigs.RAST.CDS.1290, ERR2230074.contigs.RAST.CDS.948, ERR2230074.contigs.RAST.CDS.2301, ERR2230074.contigs.RAST.CDS.582, ERR2230074.contigs.RAST.CDS.3113, ERR2230074.contigs.RAST.CDS.777, ERR2230074.contigs.RAST.CDS.950

Subsystem: Alanine and aspartate metabolism